Organism: Candidatus Minimicrobia vallesae, genome GCF_018866205.1 (Other_Bacteria); 21 of 33 orthologous groups of one pathway present.

- RplA, Ribosomal protein L1 (COG0081): KOY49_RS02175 (WP_129632827.1, 228 aa)
- RplC, Ribosomal protein L3 (COG0087): KOY49_RS02545 (WP_232736563.1, 64 aa)
- RplD, Ribosomal protein L4 (COG0088): KOY49_RS02540 (WP_232735881.1, 199 aa)
- RplE, Ribosomal protein L5 (COG0094): KOY49_RS02485 (WP_129743752.1, 194 aa)
- RplF, Ribosomal protein L6P/L9E (COG0097): KOY49_RS02445 (WP_129744668.1, 177 aa)
- RplJ, Ribosomal protein L10 (COG0244): KOY49_RS02155 (WP_232736518.1, 99 aa)
- RplK, Ribosomal protein L11 (COG0080): KOY49_RS02195 (WP_129632624.1, 141 aa)
- RplM, Ribosomal protein L13 (COG0102): KOY49_RS02360 (WP_129632888.1, 143 aa)
- RplO, Ribosomal protein L15 (COG0200): KOY49_RS02430 (WP_232736554.1, 157 aa)
- RplQ, Ribosomal protein L17 (COG0203): KOY49_RS02365 (WP_232736562.1, 41 aa)
- RplR, Ribosomal protein L18 (COG0256): KOY49_RS02440 (WP_129745349.1, 116 aa)
- RplS, Ribosomal protein L19 (COG0335): KOY49_RS05015 (WP_269802126.1, 146 aa), KOY49_RS05020 (WP_269802127.1, 52 aa)
- RplU, Ribosomal protein L21 (COG0261): KOY49_RS01150 (WP_232736370.1, 122 aa)
- RplV, Ribosomal protein L22 (COG0091): KOY49_RS02520 (WP_232735879.1, 152 aa)
- RplW, Ribosomal protein L23 (COG0089): KOY49_RS02535 (WP_232735880.1, 106 aa)
- RplX, Ribosomal protein L24 (COG0198): KOY49_RS02490 (WP_232735877.1, 106 aa)
- RpmA, Ribosomal protein L27 (COG0211): KOY49_RS01460 (WP_232736416.1, 72 aa)
- RpmC, Ribosomal protein L29 (COG0255): KOY49_RS02505 (WP_232735878.1, 60 aa)
- RpmE, Ribosomal protein L31 (COG0254): KOY49_RS01210 (WP_129632372.1, 114 aa)
- RpmH, Ribosomal protein L34 (COG0230): KOY49_RS04820 (WP_129631950.1, 45 aa)
- RpmJ, Ribosomal protein L36 (COG0257): KOY49_RS02395 (WP_129637195.1, 38 aa)
Not found in this genome: RplB (COG0090), RplI (COG0359), RplL (COG0222), RplN (COG0093), RplP (COG0197), RplT (COG0292), RplY (COG1825), RpmB (COG0227), RpmD (COG1841), RpmF (COG0333), RpmG (COG0267), RpmI (COG0291)

Pathway or system: Ribosome 50S subunit.
